Path2Models BMID000000140447: Taurine and hypotaurine metabolism
Organism: Photorhabdus asymbiotica subsp. asymbiotica (strain ATCC 43949 / 3105-77)
6 reactions and 13 genes.
The model assigns no subsystems; reactions are grouped by the KEGG pathway of their KEGG reaction, so a group may be only a fragment of its pathway. Arrows are two-way because the pipeline did not curate directions.

1. Taurine, 2-oxoglutarate:O2 oxidoreductase (sulfite-forming), EC 1.14.11.17
   CO(2) + ammonioacetaldehyde + succinate(2-) + HSO(3)(-) <-> 2-oxoglutarate + taurine + dioxygen  (intracellular)
   Genes: PAU_00313 or MetaCyc_GJQ0_323_MONOMER

2. L-glutamate:NAD+ oxidoreductase (deaminating), EC 1.4.1.2, 1.4.1.3, 1.4.1.4
   H2O + NAD(+) + L-glutamate <-> H(+) + NADH(2-) + NH4(+) + 2-oxoglutarate  (intracellular)
   Genes: PAU_00106 or PAU_02766 or PAU_03647 or PAU_03648 or MetaCyc_GJQ0_112_MONOMER

3. L-Alanine:NAD+ oxidoreductase (deaminating), EC 1.4.1.1
   H2O + L-alanine zwitterion + NAD(+) <-> H(+) + NADH(2-) + NH4(+) + pyruvate  (intracellular)
   Genes: PAU_01517

4. (5-L-glutamyl)-peptide:taurine 5-glutamyltransferase, EC 2.3.2.2
   taurine + (5-L-Glutamyl)-peptide <-> a peptide + 5-Glutamyl-taurine  (intracellular)
   Genes: PAU_03499

5. acetyl-CoA:phosphate acetyltransferase, EC 2.3.1.8
   CoA + acetyl phosphate(2-) <-> acetyl-CoA(4-) + phosphate  (intracellular)
   Genes: PAU_01512 or MetaCyc_GJQ0_1575_MONOMER

6. ATP:acetate phosphotransferase, EC 2.7.2.1, 2.7.2.15
   acetyl phosphate(2-) + ADP <-> acetate + ATP  (intracellular)
   Genes: PAU_01513 or MetaCyc_GJQ0_1576_MONOMER